Receptor: Chrna4
Organism: Rattus norvegicus
Protein name: Neuronal acetylcholine receptor subunit alpha-4

Ligands in cell-cell communication lists:
1. Slurp2: listed by ConnectomeDB2025; inferred from the human pair; PMID 27485575